Galactose metabolism in Clostridium botulinum A str. Hall

Class: Carbohydrate metabolism. Proteins placed by automatic annotation (unreviewed entries).

Member: UDP-glucose 4-epimerase (EC 5.1.3.2). Genes: galE (CBO2777, A5I5L3)
  UDP-alpha-D-glucose = UDP-alpha-D-galactose [RHEA:22168]
